A KEGG organism pathway
Organism: Weissella cibaria (Prokaryotes > Bacteria > Bacilli > Weissella)
Genes are placed on KEGG's reference pathway by orthology. The organism may not use every step.

[Reaction sequence 1]
1) Acetyl-CoA <=> Acetyl phosphate. Acetyl-CoA + Orthophosphate <=> CoA + Acetyl phosphate (R00230, EC 2.3.1.8). Catalysed by phosphate acetyltransferase: AO080_10495.
2) Acetyl phosphate <=> Acetate. ATP + Acetate <=> ADP + Acetyl phosphate (R00315, EC 2.7.2.1). Catalysed by acetate kinase: AO080_05815, AO080_08595.

[Further reactions]
- Acetyl-CoA => Malonyl-CoA. ATP + Acetyl-CoA + HCO3- <=> ADP + Orthophosphate + Malonyl-CoA (R00742, EC 6.4.1.2). Catalysed by acetyl-CoA carboxylase, biotin carboxylase subunit: AO080_10010, AO080_08280; acetyl-CoA carboxylase carboxyl transferase subunit alpha: AO080_10000, AO080_08290; acetyl-CoA carboxylase carboxyl transferase subunit beta: AO080_10005, AO080_08285; acetyl-CoA carboxylase biotin carboxyl carrier protein: AO080_10020, AO080_08275.
- Fumarate <=> (S)-Malate. (S)-Malate <=> Fumarate + H2O (R01082, EC 4.2.1.2). Catalysed by fumarate hydratase, class II: AO080_03900.
- Pyruvate => Oxaloacetate. ATP + Pyruvate + HCO3- <=> ADP + Orthophosphate + Oxaloacetate (R00344, EC 6.4.1.1). Catalysed by pyruvate carboxylase: AO080_03920.
- Formate + Tetrahydrofolate => 10-Formyltetrahydrofolate. Tetrahydrofolate + Formate + ATP <=> ADP + Orthophosphate + 10-Formyltetrahydrofolate (R00943, EC 6.3.4.3). Catalysed by formate--tetrahydrofolate ligase: AO080_05615.
- 10-Formyltetrahydrofolate => 5,10-Methenyltetrahydrofolate. 5,10-Methenyltetrahydrofolate + H2O <=> 10-Formyltetrahydrofolate + H+ (R01655, EC 3.5.4.9). Catalysed by methylenetetrahydrofolate dehydrogenase (NADP+) / methenyltetrahydrofolate cyclohydrolase: AO080_05175.
- 5,10-Methenyltetrahydrofolate => 5,10-Methylenetetrahydrofolate. 5,10-Methylenetetrahydrofolate + NADP+ <=> 5,10-Methenyltetrahydrofolate + NADPH (R01220, EC 1.5.1.5). Catalysed by methylenetetrahydrofolate dehydrogenase (NADP+) / methenyltetrahydrofolate cyclohydrolase: AO080_05175.

This pathway is Carbon fixation pathways in prokaryotes - Weissella cibaria.
KEGG pathway wcb00720
Class: Metabolism > Energy metabolism

[Modules complete in this genome]
- Phosphate acetyltransferase-acetate kinase pathway, acetyl-CoA => acetate (M00579)
